# Glutathione metabolism - Halorientalis pallida MBLA0170
KEGG pathway hpal00480
Organism: Halorientalis pallida MBLA0170
Derived from the reference map by orthology, which does not show that the pathway is active here.
Only part of this genome's gene assignments is listed here.
Class: Metabolism > Metabolism of other amino acids

Reactions
NADP+ => NADPH. 6-Phospho-D-gluconate + NADP+ <=> D-Ribulose 5-phosphate + CO2 + NADPH + H+ (R01528, EC 1.1.1.44). Catalysed by 6-phosphogluconate dehydrogenase: gnd (ACOZ4N_16895).
